MapMan bin: Phytohormone action > abscisic acid > perception and signalling > signal transducer (AIP2)
Species: Brachypodium distachyon
Database: MapMan bin assignment (PLAZA 5.0)
Identifier: 11.1.2.2
Parent bin: Phytohormone action > abscisic acid > perception and signalling

Genes assigned to this bin (1):
- LOC100825044 (E3 ubiquitin-protein ligase AIP2)
